Pathway: Phenylalanine metabolism - Faecalibacterium wellingii
KEGG pathway fah00360
Organism: Faecalibacterium wellingii (Prokaryotes > Bacteria > Clostridia > Faecalibacterium)
The steps and any description are KEGG's general ones. This genome's genes are matched to them by orthology.
Only part of this genome's gene assignments is listed here.
Class: Metabolism > Amino acid metabolism

Reactions:
* Phenylpyruvate <=> L-Phenylalanine. L-Phenylalanine + 2-Oxoglutarate <=> Phenylpyruvate + L-Glutamate (R00694, EC 2.6.1.9). Catalysed by histidinol-phosphate aminotransferase: hisC (MTP37_00870).
